# Naphthalene degradation - Croceicoccus marinus
KEGG pathway cman00626
Organism: Croceicoccus marinus (Prokaryotes > Bacteria > Alphaproteobacteria > Croceicoccus)
The steps and any description are KEGG's general ones. This genome's genes are matched to them by orthology.
Class: Metabolism > Xenobiotics biodegradation and metabolism

[Reactions]
  1-Hydroxymethylnaphthalene => 1-Naphthaldehyde. 1-Hydroxymethylnaphthalene + NAD+ <=> 1-Naphthaldehyde + NADH + H+ (R06917, EC 1.1.1.1). Catalysed by S-(hydroxymethyl)glutathione dehydrogenase / alcohol dehydrogenase: A9D14_04645, A9D14_14430, A9D14_16190; alcohol dehydrogenase, propanol-preferring: A9D14_18690.
  (2-Naphthyl)methanol => 2-Naphthaldehyde. (2-Naphthyl)methanol + NAD+ <=> 2-Naphthaldehyde + NADH + H+ (R06927, EC 1.1.1.1). Catalysed by S-(hydroxymethyl)glutathione dehydrogenase / alcohol dehydrogenase: A9D14_04645, A9D14_14430, A9D14_16190; alcohol dehydrogenase, propanol-preferring: A9D14_18690.
